Cationic antimicrobial peptide (CAMP) resistance - Pseudomonas palleroniana
KEGG pathway ppae01503
Organism: Pseudomonas palleroniana (Prokaryotes > Bacteria > other Gammaproteobacteria > Pseudomonas)
The steps and any description are KEGG's general ones. This genome's genes are matched to them by orthology.
Class: Human Diseases > Drug resistance: antimicrobial

Interactions and regulation (reference wiring, genes placed by orthology)
- Key: -> activation, -| inhibition, => induced expression, =| repressed expression, --- binding, -+- dissociation, ..> indirect effect, -/- lost interaction, ... state change.
- C18G peptide -> LDL65_03865 [phoQ]
- LDL65_03865 [phoQ] -> LDL65_03870 [phoP]
- LDL65_03870 [phoP] => arnC; arnA; LDL65_25700 [arnD]; arnT; LDL65_25710 [arnE]; arnF
- Polymyxin B (INN)/Colistin (INN) -> LDL65_26690 [parS]
- LDL65_26690 [parS] -> LDL65_26695 [parR]
- LDL65_26695 [parR] => arnC; arnA; LDL65_25700 [arnD]; arnT; LDL65_25710 [arnE]; arnF
- LDL65_20030 [prtC]/LDL65_25250 [prtC] -| LL-37
- LDL65_04960 [cpxR] => LDL65_10895 [amiABC]/LDL65_13835 [amiABC]; LDL65_19705 [ldtA_B_C_E]; LDL65_18350 [degP]; dsbA; LDL65_02845 [PPIA]
- LDL65_00335 [acrA] group (LDL65_00335 [acrA], LDL65_18015 [acrA], LDL65_23305 [acrA], LDL65_25415 [acrA]) --- LDL65_00330 [acrB] group (LDL65_00330 [acrB], LDL65_18010 [acrB], LDL65_23300 [acrB], LDL65_25410 [acrB])
- the complex of LDL65_00335 [acrA] group + LDL65_00330 [acrB] group --- LDL65_13710 [tolC]/LDL65_28525 [tolC]
- lpxA -> KDO2-lipid A

Genes
- LDL65_03865: histidine kinase [K07637; EC 2.7.13.3]
- LDL65_03870: response regulator transcription factor [K07660]
- LDL65_26690: HAMP domain-containing protein [K18072; EC 2.7.13.3]
- LDL65_26695: winged helix-turn-helix domain-containing protein [K18073]
- arnC (LDL65_25690): undecaprenyl-phosphate 4-deoxy-4-formamido-L-arabinose transferase [K10012; EC 2.4.2.53]
- arnA (LDL65_25695): bifunctional UDP-4-amino-4-deoxy-L-arabinose formyltransferase/UDP-glucuronic acid oxidase ArnA [K10011; EC 2.1.2.13, 1.1.1.305]
- LDL65_25700: 4-deoxy-4-formamido-L-arabinose-phosphoundecaprenol deformylase [K13014; EC 3.5.1.-]
- arnT (LDL65_00690): lipid IV(A) 4-amino-4-deoxy-L-arabinosyltransferase [K07264; EC 2.4.2.43]
- arnT (LDL65_25705): lipid IV(A) 4-amino-4-deoxy-L-arabinosyltransferase [K07264; EC 2.4.2.43]
- LDL65_25710: EamA family transporter [K12962]
- arnF (LDL65_25715): 4-amino-4-deoxy-L-arabinose-phosphoundecaprenol flippase subunit ArnF [K12963]
- LDL65_20030: M10 family metallopeptidase C-terminal domain-containing protein [K01406; EC 3.4.24.40]
- LDL65_25250: serralysin family metalloprotease [K01406; EC 3.4.24.40]
- LDL65_04960: response regulator transcription factor [K07662]
- LDL65_10895: N-acetylmuramoyl-L-alanine amidase [K01448; EC 3.5.1.28]
- LDL65_13835: N-acetylmuramoyl-L-alanine amidase [K01448; EC 3.5.1.28]
- LDL65_19705: L,D-transpeptidase family protein [K19236]
- LDL65_18350: DegQ family serine endoprotease [K04771; EC 3.4.21.107]
- dsbA (LDL65_11555): thiol:disulfide interchange protein DsbA [K03673; EC 1.8.4.15]
- LDL65_02845: peptidylprolyl isomerase [K03767; EC 5.2.1.8]
- LDL65_00335: efflux RND transporter periplasmic adaptor subunit [K03585]
- LDL65_18015: efflux RND transporter periplasmic adaptor subunit [K03585]
- LDL65_23305: efflux RND transporter periplasmic adaptor subunit [K03585]
- LDL65_25415: efflux RND transporter periplasmic adaptor subunit [K03585]
- LDL65_00330: efflux RND transporter permease subunit [K18138]
- LDL65_18010: efflux RND transporter permease subunit [K18138]
- LDL65_23300: multidrug efflux RND transporter permease subunit [K18138]
- LDL65_25410: efflux RND transporter permease subunit [K18138]
- LDL65_13710: TolC family outer membrane protein [K12340]
- LDL65_28525: TolC family protein [K12340]
- lpxA (LDL65_17530): acyl-ACP--UDP-N-acetylglucosamine O-acyltransferase [K00677; EC 2.3.1.129]
- mprF (LDL65_05545): bifunctional lysylphosphatidylglycerol flippase/synthetase MprF [K14205; EC 2.3.2.3]
